Organism: Deinococcus phoenicis. Proteins placed by automatic annotation (unreviewed entries).

Sub-pathway: glycine from L-serine
Step 1 of 1: glycine hydroxymethyltransferase (EC 2.1.2.1). Genes: glyA (DEIPH_ctg103orf0069, A0A016QL20)
  (6R)-5,10-methylene-5,6,7,8-tetrahydrofolate + glycine + H2O = (6S)-5,6,7,8-tetrahydrofolate + L-serine [RHEA:15481]

Pathway: glycine biosynthesis (amino-acid biosynthesis) in Deinococcus phoenicis.
